# Cell wall organisation > cutin and suberin > cuticular lipid formation

Organism: Lotus japonicus
Source: MapMan bin assignment (MapMan store resource 543)

Cell wall organisation > cutin and suberin > cuticular lipid formation > fatty acyl omega-hydroxylase (CYP86A) (4):
- lotjagi6g1v0111000
- lotjagi4g1v0427700
- lotjagi1g1v0122400
- lotjagi3g1v0384400

Cell wall organisation > cutin and suberin > cuticular lipid formation > very-long-chain fatty acyl omega-hydroxylase (CYP86B) (2):
- lotjagi2g1v0021100
- lotjagi3g1v0529200

Cell wall organisation > cutin and suberin > cuticular lipid formation > omega-hydroxy fatty acyl dehydrogenase (HOTHEAD) (1):
lotjagi3g1v0425300

Cell wall organisation > cutin and suberin > cuticular lipid formation > monoacylglyceryl ester monomer biosynthesis (4):
- lotjagi1g1v0438700
- lotjagi3g1v0210800
- lotjagi1g1v0088200
- lotjagi3g1v0384200

Cell wall organisation > cutin and suberin > cuticular lipid formation > acyl-reduction pathway (9):
- lotjagi3g1v0479100
- lotjagi3g1v0175300
- lotjagi3g1v0175200
- lotjagi3g1v0479000
- lotjagi6g1v0012800
- lotjagi4g1v0129900
- lotjagi3g1v0478900
- lotjagi4g1v0286300
- lotjagi3g1v0479300

Cell wall organisation > cutin and suberin > cuticular lipid formation > alkane-forming pathway (13):
- lotjagi1g1v0292700
- lotjagi1g1v0360400
- lotjagi1g1v0650100
- lotjagi1g1v0664900
- lotjagi1g1v0795400
- lotjagi2g1v0292600
- lotjagi3g1v0073300
- lotjagi3g1v0073400
- lotjagi3g1v0081700
- lotjagi3g1v0303000
- lotjagi3g1v0400000
- lotjagi4g1v0293700
- lotjagi6g1v0198600

Cell wall organisation > cutin and suberin > cuticular lipid formation > epoxidation (11):
- lotjagi1g1v0763700
- lotjagi1g1v0769400
- lotjagi1g1v0769500
- lotjagi1g1v0769600_lc
- lotjagi2g1v0056700
- lotjagi4g1v0122700
- lotjagi4g1v0338600
- lotjagi4g1v0353500
- lotjagi5g1v0225600
- lotjagi5g1v0225800
- lotjagi5g1v0225900

Identifier: 21.9.1
Parent bin: Cell wall organisation > cutin and suberin
Child terms with annotated genes: Cell wall organisation > cutin and suberin > cuticular lipid formation > fatty acyl omega-hydroxylase (CYP86A) (4); Cell wall organisation > cutin and suberin > cuticular lipid formation > very-long-chain fatty acyl omega-hydroxylase (CYP86B) (2); Cell wall organisation > cutin and suberin > cuticular lipid formation > omega-hydroxy fatty acyl dehydrogenase (HOTHEAD) (1); Cell wall organisation > cutin and suberin > cuticular lipid formation > monoacylglyceryl ester monomer biosynthesis (4); Cell wall organisation > cutin and suberin > cuticular lipid formation > acyl-reduction pathway (9); Cell wall organisation > cutin and suberin > cuticular lipid formation > alkane-forming pathway (13); Cell wall organisation > cutin and suberin > cuticular lipid formation > epoxidation (11)
